Alginate biosynthesis in Marinobacterium lutimaris

Class: Glycan biosynthesis. Proteins placed by automatic annotation (unreviewed entries).

Member: GDP-mannose 6-dehydrogenase (EC 1.1.1.132). Genes: SAMN05444390_104227 (A0A1H6CWA9)
  GDP-alpha-D-mannose + 2 NAD(+) + H2O = GDP-alpha-D-mannuronate + 2 NADH + 3 H(+) [RHEA:21728]
Other members. Genes: SAMN05444390_104221 (A0A1H6CVN8), SAMN05444390_104218 (A0A1H6CW85), SAMN05444390_104219 (A0A1H6CW98), SAMN05444390_104220 (A0A1H6CWE0)
